Pathway: Peroxisome - Bradyrhizobium guangzhouense
KEGG pathway bgz04146
Organism: Bradyrhizobium guangzhouense (Prokaryotes > Bacteria > Alphaproteobacteria > Bradyrhizobium)
Genes are placed on KEGG's reference pathway by orthology. The organism may not use every step.
Only part of this genome's gene assignments is listed here.
Class: Cellular Processes > Transport and catabolism

[Genes]
* XH91_12725: NADP-dependent isocitrate dehydrogenase [K00031; EC 1.1.1.42]
* XH91_03240: aminotransferase [K00830; EC 2.6.1.44, 2.6.1.45, 2.6.1.51]
* XH91_11395: serine--glyoxylate aminotransferase [K00830; EC 2.6.1.44, 2.6.1.45, 2.6.1.51]
* XH91_08475: MCD, Malonyl-CoA decarboxylase MCD [K01578; EC 4.1.1.9]
* XH91_00775: hydroxymethylglutaryl-CoA lyase [K01640; EC 4.1.3.4]
* XH91_18755: hydroxymethylglutaryl-CoA lyase [K01640; EC 4.1.3.4]
* XH91_36755: hydroxymethylglutaryl-CoA lyase [K01640; EC 4.1.3.4]
* XH91_03435: CoA transferase [K01796; EC 5.1.99.4]
* XH91_05595: long-chain fatty acid--CoA ligase [K01897; EC 6.2.1.3]
* pimA (XH91_05855): dicarboxylate--CoA ligase PimA [K01897; EC 6.2.1.3]
* XH91_07560: AMP-dependent synthetase [K01897; EC 6.2.1.3]
* XH91_11695: long-chain fatty acid--CoA ligase [K01897; EC 6.2.1.3]
* XH91_24425: long-chain fatty acid--CoA ligase [K01897; EC 6.2.1.3]
* XH91_29185: acyl-CoA synthetase [K01897; EC 6.2.1.3]
* XH91_33425: acyl-CoA synthetase [K01897; EC 6.2.1.3]
* XH91_36040: long-chain fatty acid--CoA ligase [K01897; EC 6.2.1.3]
* XH91_04750: NAD(+) diphosphatase [K03426; EC 3.6.1.22]
* XH91_31095: superoxide dismutase [K04564; EC 1.15.1.1]
